Organism: Oryza alta
Source: MapMan bin assignment (PLAZA 5.0)

Ubiquitination complex adapter component DDB1 (3):
GWHGAZTO003558, GWHGAZTO036480, GWHGAZTO085379

Component DDB2 (3):
GWHGAZTO041286, GWHGAZTO053224, GWHGAZTO053225

MapMan bin: DNA damage response > nucleotide excision repair (NER) > global genome nucleotide excision repair (GG-NER) > UV-damaged DNA-binding protein (UV-DDB) heterodimer
Identifier: 14.6.1.3
Parent bin: DNA damage response > nucleotide excision repair (NER) > global genome nucleotide excision repair (GG-NER)
Child terms with annotated genes: DNA damage response > nucleotide excision repair (NER) > global genome nucleotide excision repair (GG-NER) > UV-damaged DNA-binding protein (UV-DDB) heterodimer > ubiquitination complex adapter component DDB1 (3); DNA damage response > nucleotide excision repair (NER) > global genome nucleotide excision repair (GG-NER) > UV-damaged DNA-binding protein (UV-DDB) heterodimer > component DDB2 (3)
